One subsystem of AGORA2 Bacteroides plebeius M12 DSM 17135, a genome-scale metabolic model of Bacteroides plebeius M12 DSM 17135, version 2.01: 14 reactions and 15 genes.

- ATP + 2-deoxy-D-ribose → 2-deoxy-D-ribose 5-phosphate(2-) + ADP + H+ in the cytosol. Deoxyribokinase (EC 2.7.1.15), encoded by 484018.6.peg.2360 or 484018.6.peg.3275. Rhea 30874; KEGG R02750; MetaNetX MNXR97781.
- 2-deoxy-D-ribose 5-phosphate(2-) ⇌ Acetaldehyde + Glyceraldehyde 3-phosphate in the cytosol. 2-Deoxy-D-ribose-5-phosphate acetaldehyde-lyase (EC 4.1.2.4), encoded by 484018.6.peg.964. MetaNetX MNXR50871.
- 2-Dehydro-3-deoxy-D-gluconate 6-phosphate ⇌ Glyceraldehyde 3-phosphate + Pyruvate in the cytosol. 2-dehydro-3-deoxy-D-gluconate-6-phosphate (EC 4.1.2.14), encoded by 484018.6.321_1.peg. MetaNetX MNXR55318.
- alpha-D-Ribose 5-phosphate + D-xylulose 5-phosphate(2-) ⇌ Glyceraldehyde 3-phosphate + Sedoheptulose 7-phosphate in the cytosol. Transketolase (EC 2.2.1.1), encoded by 484018.6.2119_42.peg. MetaNetX MNXR104868.
- D-Erythrose 4-phosphate + D-xylulose 5-phosphate(2-) ⇌ D-Fructose 6-phosphate + Glyceraldehyde 3-phosphate in the cytosol. Transketolase (EC 2.2.1.1), encoded by 484018.6.2119_42.peg. KEGG R01830; MetaNetX MNXR104869.
- ATP + Sedoheptulose 7-phosphate → ADP + H+ + Sedoheptulose 1,7-bisphosphate in the cytosol. ATPSedoheptulose 7-phosphate 1-phosphotransferase (EC 2.7.1.11), encoded by 484018.6.peg.1554 or 484018.6.peg.2855 or 484018.6.peg.2897. MetaNetX MNXR4174.
- Sedoheptulose 1,7-bisphosphate ⇌ Dihydroxyacetone phosphate + D-Erythrose 4-phosphate in the cytosol. Sedoheptulose 1,7-bisphosphate D-glyceraldehyde-3-phosphate-lyase (EC 4.1.2.13), encoded by 484018.6.peg.2893 or 484018.6.peg.3358. MetaNetX MNXR2186.
- ATP + D-ribose → ADP + H+ + alpha-D-Ribose 5-phosphate in the cytosol. Ribokinase (EC 2.7.1.15), encoded by 484018.6.peg.2360 or 484018.6.peg.3275. MetaNetX MNXR103431.
- ATP + alpha-D-Ribose 5-phosphate ⇌ AMP + H+ + 5-Phospho-alpha-D-ribose 1-diphosphate in the cytosol. Phosphoribosylpyrophosphate Synthetase (EC 2.7.6.1), encoded by 484018.6.peg.3079. MetaNetX MNXR103215.
- alpha-D-Ribose 5-phosphate ⇌ D-ribulose 5-phosphate(2-) in the cytosol. Ribose-5-Phosphate Isomerase (EC 5.3.1.6), encoded by 484018.6.2118_40.peg. MetaNetX MNXR104084.
- D-ribulose 5-phosphate(2-) ⇌ D-xylulose 5-phosphate(2-) in the cytosol. Ribulose 5-Phosphate 3-Epimerase (EC 5.1.3.1), encoded by 484018.6.peg.2765. KEGG R01529; MetaNetX MNXR104083.
- ATP + D-ribulose → ADP + H+ + D-ribulose 5-phosphate(2-) in the cytosol. D-Ribulokinase (EC 2.7.1.47), encoded by 484018.6.peg.2120.
- ATP + L-Ribulose → ADP + H+ + L-Ribulose 5-phosphate in the cytosol. L-ribulokinase (L-ribulose) (EC 2.7.1.16), encoded by 484018.6.peg.2120. MetaNetX MNXR5448.
- ATP + D-xylulose → ADP + H+ + D-xylulose 5-phosphate(2-) in the cytosol. Xylulokinase (EC 2.7.1.17), encoded by 484018.6.peg.21. KEGG R01639; MetaNetX MNXR105255.

Genes: 484018.6.peg.2360, 484018.6.peg.3275, 484018.6.peg.964, 484018.6.321_1.peg, 484018.6.peg.2893, 484018.6.peg.3358, 484018.6.peg.1554, 484018.6.peg.2855, 484018.6.peg.2897, 484018.6.peg.3079, 484018.6.peg.2120, 484018.6.peg.2765, 484018.6.2118_40.peg, 484018.6.2119_42.peg, 484018.6.peg.21

Subsystem: Pentose phosphate pathway